Carbohydrate-active enzymes of one genome, by CAZy family (locus or protein name [GenBank protein]).
Glycoside Hydrolases (GH) in 35 proteins; GlycosylTransferases (GT) in 22 proteins; Carbohydrate Esterases (CE) in 1 proteins; Carbohydrate-Binding Modules (CBM) in 2 proteins

GH1 (3): LEUM_0902 [ABJ62009.1]; LEUM_0927 [ABJ62033.1]; LEUM_0942 [ABJ62048.1]
GH2 (1): LEUM_1316 [ABJ62412.1]
GH3 (1): LEUM_0875 [ABJ61983.1]
GH5 (1): β-galactosidase (BgLm1; LEUM_0847) [ABJ61955.1]
GH13 (5): sucrose phosphorylase (GtfA; LmSP; LEUM_0384) [ABJ61506.1]; LEUM_0509 [ABJ61625.1]; LEUM_0828 [ABJ61936.1]; LEUM_0897 [ABJ62004.1]; LEUM_0899 [ABJ62006.1]
GH25 (3): LEUM_0524 [ABJ61639.1]; LEUM_1413 [ABJ62506.1]; LEUM_1628 [ABJ62720.1]
GH31 (1): LEUM_1244 [ABJ62341.1]
GH32 (3): LEUM_0289 [ABJ61416.1]; LEUM_0712 [ABJ61822.1]; LEUM_1408 [ABJ62501.1]
GH36 (1): LEUM_0882 [ABJ61990.1]
GH42 (2): LEUM_0845 [ABJ61953.1]; LEUM_1064 [ABJ62164.1]
GH43+CBM91 (1): LEUM_0848 [ABJ61956.1]
GH51 (1): LEUM_0890 [ABJ61997.1]
GH53 (1): LEUM_1066 [ABJ62166.1]
GH65 (2): LEUM_0894 [ABJ62001.1]; LEUM_0995 [ABJ62097.1]
GH68 (3): LEUM_1409 [ABJ62502.1]; levansucrase (LevC;LEUM_1410) [ABJ62503.1]; fructansucrase (LevL;LEUM_1411) [ABJ62504.1]
GH70 (2): LEUM_1747 [ABJ62834.1]; LEUM_1752 [ABJ62839.1]
GH70+GH70 (1): LEUM_0857 [ABJ61965.1]
GH73 (2): LEUM_0470 [ABJ61586.1]; LEUM_0564 [ABJ61678.1]
GHnc (1): LEUM_1637 [ABJ62729.1]
GT2 (7): LEUM_0102 [ABJ61254.1]; LEUM_1395 [ABJ62488.1]; LEUM_1400 [ABJ62493.1]; LEUM_1401 [ABJ62494.1]; LEUM_1424 [ABJ62517.1]; LEUM_1428 [ABJ62521.1]; LEUM_1431 [ABJ62524.1]
GT4 (7): LEUM_0010 [ABJ61182.1]; LEUM_0011 [ABJ61183.1]; LEUM_0044 [ABJ61197.1]; LEUM_0387 [ABJ61509.1]; LEUM_0388 [ABJ61510.1]; LEUM_1432 [ABJ62525.1]; LEUM_1923 [ABJ62996.1]
GT8 (1): LEUM_0950 [ABJ62056.1]
GT28 (1): LEUM_1495 [ABJ62587.1]
GT51 (2): LEUM_0651 [ABJ61763.1]; LEUM_1213 [ABJ62311.1]
GT111 (1): LEUM_1403 [ABJ62496.1]
GT113 (1): LEUM_0436 [ABJ61553.1]
GT119 (2): LEUM_0262 [ABJ61389.1]; LEUM_1594 [ABJ62686.1]
CE9 (1): LEUM_0425 [ABJ61542.1]
CBM50+CBM50+CBM50 (1): LEUM_0326 [ABJ61450.1]

Name of this entry: Leuconostoc mesenteroides subsp. mesenteroides ATCC 8293.